Organism: Arabidopsis thaliana

Ligands in cell-cell communication lists:
CLV3 (Protein CLAVATA 3): listed by PlantPhoneDB; from STRING

Receptor: STM
Protein name: Homeobox protein SHOOT MERISTEMLESS